Organism: beta proteobacterium KB13. Proteins placed by automatic annotation (unreviewed entries).

Sub-pathway: 7,8-diaminononanoate from 8-amino-7-oxononanoate (SAM route)
Step 1 of 1: adenosylmethionine--8-amino-7-oxononanoate transaminase (EC 2.6.1.62). Genes: bioA (KB13_355, B6BV25)
  (8S)-8-amino-7-oxononanoate + S-adenosyl-L-methionine = S-adenosyl-4-methylsulfanyl-2-oxobutanoate + (7R,8S)-7,8-diammoniononanoate [RHEA:16861]

Sub-pathway: biotin from 7,8-diaminononanoate
Step 1 of 2: dethiobiotin synthase (EC 6.3.3.3). Genes: bioD (KB13_125, B6BUV1)
  (7R,8S)-7,8-diammoniononanoate + CO2 + ATP = (4R,5S)-dethiobiotin + ADP + phosphate + 3 H(+) [RHEA:15805]
Step 2 of 2: biotin synthase (EC 2.8.1.6). Genes: bioB (KB13_971, B6BUV5)
  (4R,5S)-dethiobiotin + (sulfur carrier)-SH + 2 reduced [2Fe-2S]-[ferredoxin] + 2 S-adenosyl-L-methionine = (sulfur carrier)-H + biotin + 2 5'-deoxyadenosine + 2 L-methionine + 2 oxidized [2Fe-2S]-[ferredoxin] [RHEA:22060]

Not placed at a step:
Member: malonyl-[acyl-carrier protein] O-methyltransferase (EC 2.1.1.197). Genes: bioC (KB13_209, B6BUV2)
  malonyl-[ACP] + S-adenosyl-L-methionine = malonyl-[ACP] methyl ester + S-adenosyl-L-homocysteine [RHEA:17105]

Pathway: biotin biosynthesis (cofactor biosynthesis) in beta proteobacterium KB13.
